phospholipases in Ectocarpus crouaniorum
Subsystem of 16bestgem Ectocarpus crouaniorum 2c MALE, a genome-scale metabolic model of Ectocarpus crouaniorum. It holds 4 reactions and 20 genes.

- a 1-phosphatidyl-1D-myo-inositol 4,5-bisphosphate + H2O → a 1,2-diacyl-sn-glycerol + D-myo-inositol (1,4,5)-trisphosphate + H+ in the cytosol. 1-phosphatidyl-1D-myo-inositol-4,5-bisphosphate inositoltrisphosphohydrolase, encoded by (E_crouaniorum_2c_M_contig42_12721_1) or (E_crouaniorum_2c_M_contig12_1997_1) or (E_crouaniorum_2c_M_contig2_5605_1).
- a phosphatidylcholine + H2O → a phosphatidate + choline + H+ in the cytosol. N-acylphosphatidylethanolamine-specific phospholipase D, encoded by E_crouaniorum_2c_M_contig5_14065_1 and E_crouaniorum_2c_M_contig3_9055_1.
- a phosphatidylcholine + H2O → a 2-lysophosphatidylcholine + a fatty acid + H+ in the cytosol. Lecithinase A, encoded by (E_crouaniorum_2c_M_contig4_12031_1) or (E_crouaniorum_2c_M_contig5_14130_1) or (E_crouaniorum_2c_M_contig1_202_1) or (E_crouaniorum_2c_M_contig12_2154_1) or (E_crouaniorum_2c_M_contig1_272_1) or (E_crouaniorum_2c_M_contig46_13221_1) or (E_crouaniorum_2c_M_contig2_5196_1) or (E_crouaniorum_2c_M_contig19_4592_1) or (E_crouaniorum_2c_M_contig14_2834_1 and E_crouaniorum_2c_M_contig14_2833_1) or (E_crouaniorum_2c_M_contig16_3531_1) or (E_crouaniorum_2c_M_contig51_14629_1) or (E_crouaniorum_2c_M_contig2_5446_1) or (E_crouaniorum_2c_M_contig46_13221_1 and E_crouaniorum_2c_M_contig16_3531_1).
- a phosphatidylcholine + H2O → a 1,2-diacyl-sn-glycerol + phosphocholine + H+ in the cytosol. phospholipase C, encoded by (E_crouaniorum_2c_M_contig50_14476_1) or (E_crouaniorum_2c_M_contig66_16038_1) or (E_crouaniorum_2c_M_contig2_5605_1).